Organism: Pseudochrobactrum asaccharolyticum. Proteins placed by automatic annotation (unreviewed entries).

Sub-pathway: L-tryptophan from chorismate
Step 1 of 5: anthranilate synthase (EC 4.1.3.27). Genes: DFR47_104400 (A0A366DYR3)
  chorismate + L-glutamine = anthranilate + pyruvate + L-glutamate + H(+) [RHEA:21732]
Step 2 of 5: anthranilate phosphoribosyltransferase (EC 2.4.2.18). Genes: trpD (DFR47_101651, A0A366E9P0)
  N-(5-phospho-beta-D-ribosyl)anthranilate + diphosphate = 5-phospho-alpha-D-ribose 1-diphosphate + anthranilate [RHEA:11768]
Step 3 of 5: phosphoribosylanthranilate isomerase (EC 5.3.1.24). Genes: trpF (DFR47_102586, A0A366E5Y3)
  N-(5-phospho-beta-D-ribosyl)anthranilate = 1-(2-carboxyphenylamino)-1-deoxy-D-ribulose 5-phosphate [RHEA:21540]
Step 4 of 5: indole-3-glycerol-phosphate synthase (EC 4.1.1.48). Genes: trpC (DFR47_101650, A0A366E9K3)
  1-(2-carboxyphenylamino)-1-deoxy-D-ribulose 5-phosphate + H(+) = (1S,2R)-1-C-(indol-3-yl)glycerol 3-phosphate + CO2 + H2O [RHEA:23476]
Step 5 of 5: tryptophan synthase (EC 4.2.1.20). Genes: trpB (DFR47_102587, A0A366E655), trpA (DFR47_102589, A0A366E7N9)
  (1S,2R)-1-C-(indol-3-yl)glycerol 3-phosphate + L-serine = D-glyceraldehyde 3-phosphate + L-tryptophan + H2O [RHEA:10532]

Pathway: L-tryptophan biosynthesis (amino-acid biosynthesis) in Pseudochrobactrum asaccharolyticum.
